Organism: Heyndrickxia shackletonii. Proteins placed by automatic annotation (unreviewed entries).

Other members. Genes: AN964_07100 (A0A0Q3WWQ4)

Pathway: acetoin degradation (ketone degradation) in Heyndrickxia shackletonii.
